Glutamate metabolism in Clostridium sphenoides JCM 1415
Subsystem of AGORA2 Clostridium sphenoides JCM 1415, a genome-scale metabolic model of Clostridium sphenoides JCM 1415, version 2.01. It holds 6 reactions and 11 genes.

reaction | equation | compartment | EC | gene rule | PMID
ALATA_D: D-alanine transaminase | 2-Oxoglutarate + D-alanine <=> D-Glutamate + Pyruvate | cytosol | 2.6.1.21 | BMX69_RS02425 | -
GLUR: glutamate racemase | D-Glutamate <=> L-glutamate | cytosol | 5.1.1.3 | BMX69_RS22640 | -
GLNS: Glutamine Synthetase | ATP + L-glutamate + Ammonium => ADP + L-glutamine + H+ + phosphate | cytosol | 6.3.1.2 | BMX69_RS22320 or BMX69_RS02795 | -
GLUN: glutaminase | L-glutamine + H2O => L-glutamate + Ammonium | cytosol | 1.4.1.13, 1.4.7.1, 3.5.1.2, 3.5.1.38, 4.3.3.6, 6.3.4.2, 6.3.5.2, 6.3.5.4, 6.3.5.5 | BMX69_RS10370 | -
GLUDy: glutamate dehydrogenase (NADP) | L-glutamate + H2O + NADP+ <=> 2-Oxoglutarate + H+ + NADPH + Ammonium | cytosol | 1.4.1.4 | BMX69_RS19660 | -
GLUOX: L-Glutamate:NADP+ oxidoreductase (transaminating) | 2 L-glutamate + NADP+ <=> 2-Oxoglutarate + L-glutamine + H+ + NADPH | cytosol | 1.4.1.13 | (BMX69_RS01210 or BMX69_RS15980 or BMX69_RS10300) and (BMX69_RS10305 or BMX69_RS12635) | -

Genes: BMX69_RS02425, BMX69_RS22320, BMX69_RS02795, BMX69_RS19660, BMX69_RS10370, BMX69_RS01210, BMX69_RS15980, BMX69_RS10300, BMX69_RS10305, BMX69_RS12635, BMX69_RS22640